One subsystem of EMBL GEMs Elioraea tepidiphila DSM 17972, a genome-scale metabolic model of Elioraea tepidiphila DSM 17972: 3 reactions and 1 gene.
The model file names no subsystems; reactions are grouped by the subsystem or pathway that their identifiers have in BiGG, VMH, KEGG or MetaCyc, so a group may be only a fragment of its pathway.

1. Dihydropyrimidinase (5,6-dihydrouracil), EC 3.5.2.2
   5,6-dihydrouracil + H2O -> H+ + N-Carbamoyl-beta-alanine  (cytosol)

2. B-ureidopropionase, EC 3.5.1.6
   2 H+ + H2O + N-Carbamoyl-beta-alanine -> Beta-Alanine + CO2 + Ammonium  (cytosol)
   Genes: WP_019016195.1

3. Dihydrouracil dehydrogenase (NADP), EC 1.3.1.2
   5,6-dihydrouracil + NADP+ <-> H+ + NADPH + Uracil  (cytosol)

Subsystem: Pyrimidine catabolism